Organism: Enterococcus sulfureus ATCC 49903. Proteins placed by automatic annotation (unreviewed entries).

Sub-pathway: (S)-tetrahydrodipicolinate from L-aspartate
Step 1 of 4: aspartate kinase (EC 2.7.2.4). Genes: I573_01199 (S0KRG4)
  L-aspartate + ATP = 4-phospho-L-aspartate + ADP [RHEA:23776]
Step 2 of 4: aspartate-semialdehyde dehydrogenase (EC 1.2.1.11). Genes: asd (I573_01952, S0L1V4)
  L-aspartate 4-semialdehyde + phosphate + NADP(+) = 4-phospho-L-aspartate + NADPH + H(+) [RHEA:24284]
Step 3 of 4: 4-hydroxy-tetrahydrodipicolinate synthase (EC 4.3.3.7). Genes: dapA (I573_01944, S0KZI4)
  L-aspartate 4-semialdehyde + pyruvate = (2S,4S)-4-hydroxy-2,3,4,5-tetrahydrodipicolinate + H2O + H(+) [RHEA:34171]
Step 4 of 4: 4-hydroxy-tetrahydrodipicolinate reductase (EC 1.17.1.8). Genes: dapB (I573_01945, S0KKZ7)
  (S)-2,3,4,5-tetrahydrodipicolinate + NAD(+) + H2O = (2S,4S)-4-hydroxy-2,3,4,5-tetrahydrodipicolinate + NADH + H(+) [RHEA:35323]
  (S)-2,3,4,5-tetrahydrodipicolinate + NADP(+) + H2O = (2S,4S)-4-hydroxy-2,3,4,5-tetrahydrodipicolinate + NADPH + H(+) [RHEA:35331]

Sub-pathway: LL-2,6-diaminopimelate from (S)-tetrahydrodipicolinate (acetylase route)
Step 1 of 3: tetrahydrodipicolinate N-acetyltransferase (EC 2.3.1.89). Genes: dapH (I573_01946, S0KWX1)
  (S)-2,3,4,5-tetrahydrodipicolinate + acetyl-CoA + H2O = L-2-acetamido-6-oxoheptanedioate + CoA [RHEA:13085]

Sub-pathway: DL-2,6-diaminopimelate from LL-2,6-diaminopimelate
Step 1 of 1: diaminopimelate epimerase (EC 5.1.1.7). Genes: dapF (I573_01941, S0P4V1)
  (2S,6S)-2,6-diaminopimelate = meso-2,6-diaminopimelate [RHEA:15393]

Sub-pathway: L-lysine from DL-2,6-diaminopimelate
Step 1 of 1: diaminopimelate decarboxylase (EC 4.1.1.20). Genes: lysA (I573_01942, S0L1U7)
  meso-2,6-diaminopimelate + H(+) = L-lysine + CO2 [RHEA:15101]

Pathway: L-lysine biosynthesis via DAP pathway (amino-acid biosynthesis) in Enterococcus sulfureus ATCC 49903.
